Organism: Arabidopsis thaliana
Source: MapMan bin assignment (MapMan store resource 532)

Endoribonuclease (1):
RNEE/G

Exoribonuclease (1):
emb2746

Endoribonuclease (2):
CRB, CSP41A

Phosphorolytic exoribonuclease (2):
AT5G14580, RIF10

Endoribonuclease (2):
AT5G09840 AT5G64710

MapMan bin: RNA processing > organelle machinery > RNA homeostasis > ribonuclease activities
Identifier: 16.6.3.1
Parent bin: RNA processing > organelle machinery > RNA homeostasis
Child terms with annotated genes: RNA processing > organelle machinery > RNA homeostasis > ribonuclease activities > endoribonuclease (RNase E) (1); RNA processing > organelle machinery > RNA homeostasis > ribonuclease activities > exoribonuclease (RNase J) (1); RNA processing > organelle machinery > RNA homeostasis > ribonuclease activities > endoribonuclease (CSP41) (2); RNA processing > organelle machinery > RNA homeostasis > ribonuclease activities > phosphorolytic exoribonuclease (PNP) (2); RNA processing > organelle machinery > RNA homeostasis > ribonuclease activities > endoribonuclease (MNU) (2)
